Lipid metabolism > fatty acid synthesis > fatty acid desaturation and elongation > fatty acid elongation
Chondrus crispus, MapMan bin assignment (Mercator4 X4, Ensembl Plants 39)

Identifier: 5.1.9.4
Parent bin: Lipid metabolism > fatty acid synthesis > fatty acid desaturation and elongation
Child terms with annotated genes: Lipid metabolism > fatty acid synthesis > fatty acid desaturation and elongation > fatty acid elongation > fatty acid elongation complex (5)

Lipid metabolism > fatty acid synthesis > fatty acid desaturation and elongation > fatty acid elongation > fatty acid elongation complex (5):
CHC_T00008580001, CHC_T00008438001, CHC_T00000399001, CHC_T00004694001, CHC_T00009104001
